fatty acid biosynthesis initiation I

Organism: Brassica oleracea var. capitata
Source: Boleracea_capitataCyc enzyme list, placed on PMN pathways by enzyme name (computationally predicted pathway/genome database)

Steps:
1. acetyl-CoA + a [carboxyl-carrier protein dimer]-N6-carboxybiotinyl-L-lysine => malonyl-CoA + a [biotin carboxyl-carrier-protein dimer]-N6-biotinyl-L-lysine (EC 2.1.3.15; RXN0-5055)
   no enzyme is linked to this step in the database
2. malonyl-CoA + a soluble [acyl-carrier protein] => coenzyme A + a malonyl-[acp] (EC 2.3.1.39; MALONYL-COA-ACP-TRANSACYL-RXN)
   enzyme: [acyl-carrier-protein] S-malonyltransferase, encoded by Bol033326, Bol033324
3. acetyl-CoA + a malonyl-[acp] + H+ => an acetoacetyl-[acp] + coenzyme A + CO2 (EC 2.3.1.180; 2.3.1.180-RXN)
   no enzyme is linked to this step in the database

Genes (2): Bol033326, Bol033324

Identifier: PWY-4381
Synonyms: de novo fatty acid biosynthesis, initial reactions; fatty acid biosynthesis initiation (bacteria and plants)
Pathway class: Fatty Acid Biosynthesis Initiation
Part of: superpathway of fatty acid biosynthesis II (plant)
Linked pathways: an acetoacetyl-[acp] -> palmitate biosynthesis II (bacteria and plants) -> fatty acid elongation -- saturated; acetyl-CoA -> pyruvate decarboxylation to acetyl CoA
Evidence in the reference record: experimental

Summary (from the reference record of this pathway):
Plant fatty acids are synthesized mainly in leaf mesophyll cells, seeds, and oil-accumulating fruits. The process occurs mainly in plastids, although mitochondria are also capable of synthesizing fatty acids [PMID 14660674]. The initial condensation of an acetyl group and a malonyl group to give rise to acetoacetyl-ACP is carried out by the condensing enzyme β-ketoacyl-[acp] synthase III. This plant enzyme specifically uses a malonyl-[acp] and acetyl-CoA. There is no evidence for the existence of a other enzymes capable of using acetyl-ACP, as seen in bacteria (see superpathway of fatty acid biosynthesis initiation) [PMID 12624762]. acetyl-CoA carboxylase complex is the controlling point for the flux of carbon into lipids. It is a biotin-containing multi-enzyme complex with two activities, biotin carboxylase and carboxyl transferase, catalyzing two half reactions condensing HCO3- with acetyl-CoA to yield malonyl-CoA: 1) a [biotin carboxyl-carrier-protein dimer]-N6-biotinyl-L-lysine + hydrogen carbonate + ATP => phosphate + a [carboxyl-carrier protein dimer]-N6-carboxybiotinyl-L-lysine + ADP + H+ (biotin carboxylase) 2) acetyl-CoA + a [carboxyl-carrier protein dimer]-N6-carboxybiotinyl-L-lysine => malonyl-CoA + a [biotin carboxyl-carrier-protein dimer]-N6-biotinyl-L-lysine (carboxyl transferase) Plants generally have two isoforms of acetyl-CoA carboxylase, the heteromeric form and the homomeric form. The heteromeric form (seen here) is plastid-localized and is involved in fatty acid biosynthesis. The homomeric form is cytosolic and is involved in very-long-chain fatty acid biosynthesis and synthesis of flavonoids.
